Organism: Coprinellus micaceus. Proteins placed by automatic annotation (unreviewed entries).

Other members. Genes: FA13DRAFT_1737000 (A0A4Y7SY50)

Pathway: L-alanine degradation via transaminase pathway (amino-acid degradation) in Coprinellus micaceus.
